Malonyl-CoA biosynthesis in Roseinatronobacter ekhonensis

Class: Lipid metabolism. Proteins placed by automatic annotation (unreviewed entries).

Sub-pathway: malonyl-CoA from acetyl-CoA
Step 1 of 1: biotin carboxylase (EC 6.3.4.14). Genes: accC (ROE7235_01970, A0A3B0M8C0)
  N(6)-biotinyl-L-lysyl-[protein] + hydrogencarbonate + ATP = N(6)-carboxybiotinyl-L-lysyl-[protein] + ADP + phosphate + H(+) [RHEA:13501]
Step 1 of 1: acetyl-CoA carboxytransferase (EC 2.1.3.15). Genes: accA (ROE7235_00747, A0A3B0M4G1), accD (ROE7235_00917, A0A3B0M512)
  N(6)-carboxybiotinyl-L-lysyl-[protein] + acetyl-CoA = N(6)-biotinyl-L-lysyl-[protein] + malonyl-CoA [RHEA:54728]
